A KEGG organism pathway
Organism: Shewanella maritima (Prokaryotes > Bacteria > other Gammaproteobacteria > Shewanella)
Genes are placed on KEGG's reference pathway by orthology. The organism may not use every step.

[Interactions and regulation (reference wiring, genes placed by orthology)]
- Orthophosphate is linked to the complex of pstB/EXU30_09905 [pstB]/EXU30_14040 [pstB] + pstA/EXU30_14045 [pstA] + pstC/EXU30_02350 [pstC]/EXU30_14050 [pstC] + pstS/EXU30_09890 [pstS]/EXU30_14055 [pstS] (relation type not given).
- Tungstate is linked to the complex of EXU30_10995 [tupC] + EXU30_11000 [tupB] + EXU30_11005 [tupA] (relation type not given).
- Nitrate/Nitrite/Cyanate is linked to the complex of EXU30_05065 [nrtC] + EXU30_05070 [nrtB] + EXU30_05075 [nrtA] (relation type not given).
- Orthophosphoric monoester is linked to the complex of EXU30_14075 [phnC] + EXU30_14070 [phnE] + EXU30_14080 [phnD] (relation type not given).
- Capsular polysaccharide is linked to the complex of EXU30_03590 [kpsM] + EXU30_03585 [kpsT] (relation type not given).
- Sodium cation is linked to the complex of EXU30_10725 [natA] + EXU30_10720 [natB] (relation type not given).
- Fe3+ is linked to the complex of EXU30_13750 [afuC] + EXU30_13745 [afuB] + EXU30_13740 [afuA] (relation type not given).
- Molybdate is linked to the complex of EXU30_09660 [modC] + modB + modA (relation type not given).
- Lipoprotein is linked to the complex of lolD + lolE/EXU30_18175 [lolC_E_F] (relation type not given).
- Lipopolysaccharide is linked to the complex of EXU30_06910 [lptB] + lptG + lptF (relation type not given).
- Heme is linked to the complex of ccmA + ccmB + EXU30_11350 [ccmC] (relation type not given).
- Phospholipid is linked to the complex of EXU30_06880 [mlaF] + mlaE + EXU30_06865 [mlaC] + mlaD + EXU30_06860 [mlaB] (relation type not given).
- Vitamin B12 is linked to EXU30_04335 [btuF] (relation type not given).
- AI-2/D-Ribose/D-Xylose is linked to EXU30_01245 [rbsB] (relation type not given).
- Glycerol is linked to EXU30_02680 [glpV] (relation type not given).

[Genes]
- EXU30_11005: tungsten ABC transporter substrate-binding protein [K05772]
- EXU30_11000: ABC transporter permease subunit [K05773]
- EXU30_10995: energy-coupling factor ABC transporter ATP-binding protein [K06857; EC 7.3.2.6]
- EXU30_05075: nitrate ABC transporter substrate-binding protein [K15576]
- EXU30_05070: ABC transporter permease [K15577]
- EXU30_05065: ABC transporter ATP-binding protein [K15578; EC 7.3.2.4]
- modA (EXU30_09670): molybdate ABC transporter substrate-binding protein [K02020]
- modB (EXU30_09665): molybdate ABC transporter permease subunit [K02018]
- EXU30_09660: ABC transporter ATP-binding protein [K02017; EC 7.3.2.5]
- EXU30_13740: Fe(3+) ABC transporter substrate-binding protein [K02012]
- EXU30_13745: iron ABC transporter permease [K02011]
- EXU30_13750: ABC transporter ATP-binding protein [K02010; EC 7.2.2.7]
- EXU30_06865: ABC transporter substrate-binding protein [K07323]
- mlaD (EXU30_06870): outer membrane lipid asymmetry maintenance protein MlaD [K02067]
- mlaE (EXU30_06875): lipid asymmetry maintenance ABC transporter permease subunit MlaE [K02066]
- EXU30_06860: STAS domain-containing protein [K07122]
- EXU30_06880: ATP-binding cassette domain-containing protein [K02065]
- EXU30_01245: sugar ABC transporter substrate-binding protein [K10439]
- EXU30_02680: carbohydrate ABC transporter substrate-binding protein [K17321]
- EXU30_09890: phosphate ABC transporter substrate-binding protein [K02040]
- EXU30_14055: phosphate ABC transporter substrate-binding protein [K02040]
- pstS (EXU30_16290): phosphate ABC transporter substrate-binding protein PstS family protein [K02040]
- EXU30_02350: ABC transporter permease subunit [K02037]
- pstC (EXU30_09895): phosphate ABC transporter permease subunit PstC [K02037]
- EXU30_14050: ABC transporter permease subunit [K02037]
- pstA (EXU30_02345): phosphate ABC transporter permease PstA [K02038]
- pstA (EXU30_09900): phosphate ABC transporter permease PstA [K02038]
- EXU30_14045: ABC transporter permease subunit [K02038]
- pstB (EXU30_02340): phosphate ABC transporter ATP-binding protein [K02036; EC 7.3.2.1]
- EXU30_09905: phosphate ABC transporter ATP-binding protein [K02036; EC 7.3.2.1]
- EXU30_14040: ATP-binding cassette domain-containing protein [K02036; EC 7.3.2.1]
- EXU30_14080: putative selenate ABC transporter substrate-binding protein [K02044]
- EXU30_14070: ABC transporter permease subunit [K02042]
- EXU30_14075: ATP-binding cassette domain-containing protein [K02041; EC 7.3.2.2]
- EXU30_17005: ABC transporter substrate-binding protein [K19226]
- EXU30_17000: ABC transporter permease [K19227]
- EXU30_16995: ABC transporter permease subunit [K19228]
- EXU30_16990: ATP-binding cassette domain-containing protein [K19229]
- EXU30_04335: cobalamin-binding protein [K06858]
- EXU30_03590: ABC transporter [K09688]
- EXU30_03585: ABC transporter ATP-binding protein [K09689; EC 7.6.2.12]
- EXU30_10720: ABC transporter permease [K09696]
- EXU30_10725: ATP-binding cassette domain-containing protein [K09697; EC 7.2.2.4]
- EXU30_18175: lipoprotein-releasing ABC transporter permease subunit [K09808]
- lolE (EXU30_18185): lipoprotein-releasing ABC transporter permease subunit LolE [K09808]
- lolD (EXU30_18180): lipoprotein-releasing ABC transporter ATP-binding protein LolD [K09810; EC 7.6.2.-]
- ccmD (EXU30_11345): heme exporter protein CcmD [K02196]
- EXU30_11350: heme ABC transporter permease [K02195]
- ccmB (EXU30_11355): heme exporter protein CcmB [K02194]
- ccmA (EXU30_11360): cytochrome c biogenesis heme-transporting ATPase CcmA [K02193; EC 7.6.2.5]
- lptF (EXU30_04945): LPS export ABC transporter permease LptF [K07091]
- lptG (EXU30_04940): lipopolysaccharide ABC transporter permease LptG [K11720]
- EXU30_06910: lipopolysaccharide ABC transporter ATP-binding protein [K06861; EC 7.5.2.5]
- EXU30_10025: copper ABC transporter permease [K19341]
- EXU30_10030: ABC transporter ATP-binding protein [K19340]
- ftsX (EXU30_08550): cell division protein FtsX [K09811]
- ftsE (EXU30_08555): cell division ATP-binding protein FtsE [K09812]
- msbA (EXU30_18205): lipid A export permease/ATP-binding protein MsbA [K11085; EC 7.5.2.6]
- EXU30_15905: ABC transporter ATP-binding protein [K18893]
- EXU30_04075: ATP-binding cassette domain-containing protein [K12541]
- EXU30_04080: ATP-binding cassette domain-containing protein [K12541]
- EXU30_12945: type I secretion system permease/ATPase [K12541]
- cydC (EXU30_13560): cysteine/glutathione ABC transporter ATP-binding protein/permease CydC [K16012]
- cydD (EXU30_13555): cysteine/glutathione ABC transporter permease/ATP-binding protein CydD [K16013]

This pathway is ABC transporters - Shewanella maritima.
KEGG pathway smai02010
Class: Environmental Information Processing > Membrane transport
